Organism: Chondrus crispus
Source: MapMan bin assignment (Mercator4 X4, Ensembl Plants 39)

Genes assigned to this bin (8):
CHC_T00004996001 CHC_T00002007001 CHC_T00007146001 CHC_T00002764001 CHC_T00005132001 CHC_T00001665001 CHC_T00005836001 CHC_T00003069001

MapMan bin: Protein degradation > peptidase families > cysteine-type peptidase activities > ubiquitin-specific protease
Identifier: 19.5.1.6
Parent bin: Protein degradation > peptidase families > cysteine-type peptidase activities
